Cellulose degradation in Aspergillus sydowii CBS 593.65

Class: Glycan metabolism. Proteins placed by automatic annotation (unreviewed entries).

Other members. Genes: ASPSYDRAFT_1165062 (A0A1L9T007), ASPSYDRAFT_1163149 (A0A1L9T323), ASPSYDRAFT_49105 (A0A1L9T6A4), ASPSYDRAFT_153380 (A0A1L9TF31), ASPSYDRAFT_149309 (A0A1L9TKP2), ASPSYDRAFT_915968 (A0A1L9TKQ1), ASPSYDRAFT_44648 (A0A1L9TLA9), ASPSYDRAFT_144385 (A0A1L9TQH9), ASPSYDRAFT_144320 (A0A1L9TTS3), ASPSYDRAFT_39721 (A0A1L9TZY6)
